1463165.411 (emmamglass/ProbioticsAndWomensHealth): Biosynthesis of unsaturated fatty acids
Organism: Klebsiella quasipneumoniae
3 reactions and 21 genes.
The model file names no subsystems; reactions are grouped by the subsystem or pathway that their identifiers have in BiGG, VMH, KEGG or MetaCyc, so a group may be only a fragment of its pathway.
Identifiers like kqu:AVR78_22920 are KEGG genes, often of other species, which seem to stand in for this genome's matching genes.

- (6Z,9Z,12Z,15Z,18Z,21Z)-3-Hydroxytetracosahexa-6,9,12,15,18,21- enoyl-CoA <=> (2E,6Z,9Z,12Z,15Z,18Z,21Z)-Tetracosahepta-2,6,9,12,15,18,21-enoyl- CoA + H2O in the cytosol. rxn07725 (EC 4.2.1.-), encoded by kqu:AVR78_22920 or ebu:CUC76_14410.
- (6Z,9Z,12Z,15Z,18Z)-3-Hydroxytetracosapenta-6,9,12,15,18-enoyl-CoA <=> (2E,6Z,9Z,12Z,15Z,18Z)-Tetracosahexa-2,6,9,12,15,18-enoyl-CoA + H2O in the cytosol. rxn07741 (EC 4.2.1.-), encoded by kqu:AVR78_22920 or ebu:CUC76_14410.
- 3-Oxostearoyl-CoA + NADPH + H+ <=> 3-Hydroxystearoyl-CoA + NADP in the cytosol. rxn07573 (EC 1.1.1.-), encoded by kba:A0U89_04040 or boh:AKI39_12260 or pbra:B5S52_03790 or mphl:MPHLCCUG_04234 or roo:G5S37_26990 or mfun:GXM21_03100 or plw:D5F53_31075 or dwd:DSCW_59070 or sgn:SGRA_2894 or ebg:FAI37_00675 or hnv:DDQ68_16150 or kpt:VK055_2301 or talb:FTW19_20795 or kur:ASO14_2273 or pig:EGT29_25455 or kpn:KPN_01091 or eclg:EC036_20200 or apt:APA01_41590 or pib:BBD41_15300.